# Glycolysis / Gluconeogenesis - Borrelia tanukii
KEGG pathway batn00010
Organism: Borrelia tanukii (Prokaryotes > Bacteria > Spirochaetota > Borreliella)
Derived from the reference map by orthology, which does not show that the pathway is active here.
Only part of this genome's gene assignments is listed here.
Class: Metabolism > Carbohydrate metabolism

## Glycolysis, core module involving three-carbon compounds (module M00002, complete in this genome)
1. Glycerone phosphate <=> D-Glyceraldehyde 3-phosphate. D-Glyceraldehyde 3-phosphate <=> Glycerone phosphate (R01015, EC 5.3.1.1). Catalysed by triosephosphate isomerase (TIM): tpiA (QIA26_00785).
2. D-Glyceraldehyde 3-phosphate <=> 3-Phospho-D-glyceroyl phosphate. D-Glyceraldehyde 3-phosphate + Orthophosphate + NAD+ <=> 3-Phospho-D-glyceroyl phosphate + NADH + H+ (R01061, EC 1.2.1.12). Catalysed by glyceraldehyde 3-phosphate dehydrogenase (phosphorylating): gap (QIA26_00795).
3. 3-Phospho-D-glyceroyl phosphate <=> 3-Phospho-D-glycerate. Reaction R01512.
4. 3-Phospho-D-glycerate <=> 2-Phospho-D-glycerate. 2-Phospho-D-glycerate <=> 3-Phospho-D-glycerate (R01518, EC 5.4.2.11). Catalysed by 2,3-bisphosphoglycerate-dependent phosphoglycerate mutase: gpmA (QIA26_03830).
5. 2-Phospho-D-glycerate <=> Phosphoenolpyruvate. 2-Phospho-D-glycerate <=> Phosphoenolpyruvate + H2O (R00658, EC 4.2.1.11). Catalysed by enolase 1/2/3: eno (QIA26_02170).
6. Phosphoenolpyruvate => Pyruvate. ATP + Pyruvate <=> ADP + Phosphoenolpyruvate (R00200, EC 2.7.1.40). Catalysed by pyruvate kinase: pyk (QIA26_02225).

## Glycolysis (Embden-Meyerhof pathway), glucose => pyruvate (module M00001, partly present)
1. alpha-D-Glucose => alpha-D-Glucose 6-phosphate. Reaction R01786 or R02189 or R09085.
2. alpha-D-Glucose 6-phosphate <=> D-Fructose 6-phosphate. Reaction R13199.
3. D-Fructose 6-phosphate => D-Fructose 1,6-bisphosphate. ATP + D-Fructose 6-phosphate <=> ADP + D-Fructose 1,6-bisphosphate (R00756, EC 2.7.1.11). Catalysed by 6-phosphofructokinase 1: QIA26_04180.
4. D-Fructose 1,6-bisphosphate <=> Glycerone phosphate + D-Glyceraldehyde 3-phosphate (R01068, EC 4.1.2.13). Catalysed by fructose-bisphosphate aldolase, class II: fbaA (QIA26_02720).
5. Glycerone phosphate <=> D-Glyceraldehyde 3-phosphate. Reaction R01015 (tpiA), as in step 1 of module M00002.
6. D-Glyceraldehyde 3-phosphate <=> 3-Phospho-D-glyceroyl phosphate. Reaction R01061 (gap), as in step 2 of module M00002.
7. 3-Phospho-D-glyceroyl phosphate <=> 3-Phospho-D-glycerate. Reaction R01512.
8. 3-Phospho-D-glycerate <=> 2-Phospho-D-glycerate. Reaction R01518 (gpmA), as in step 4 of module M00002.
9. 2-Phospho-D-glycerate <=> Phosphoenolpyruvate. Reaction R00658 (eno), as in step 5 of module M00002.
10. Phosphoenolpyruvate => Pyruvate. Reaction R00200 (pyk), as in step 6 of module M00002.

## Further reactions
* D-Glucose => alpha-D-Glucose 6-phosphate. Protein N(pi)-phospho-L-histidine + D-Glucose <=> Protein histidine + alpha-D-Glucose 6-phosphate (R02738, EC 2.7.1.199). Catalysed by sugar PTS system EIIA component: crr (QIA26_03295); maltose/glucose PTS system EIICB component: QIA26_03765.
* Salicin => Salicin 6-phosphate. Protein N(pi)-phospho-L-histidine + Salicin <=> Protein histidine + Salicin 6-phosphate (R04394, EC 2.7.1.-). Catalysed by sugar PTS system EIIA component: crr.
* Arbutin => Arbutin 6-phosphate. Protein N(pi)-phospho-L-histidine + Arbutin <=> Protein histidine + Arbutin 6-phosphate (R05132, EC 2.7.1.-). Catalysed by sugar PTS system EIIA component: crr.

## Modules complete in this genome
* Glycolysis, core module involving three-carbon compounds (M00002)
